MapMan bin: Cell cycle organisation > cell cycle control > cyclin-dependent regulation > cyclin activities
Species: Carica papaya
Database: MapMan bin assignment (PLAZA 5.0)
Identifier: 13.1.1.1
Parent bin: Cell cycle organisation > cell cycle control > cyclin-dependent regulation
Child terms with annotated genes: Cell cycle organisation > cell cycle control > cyclin-dependent regulation > cyclin activities > cyclin (CYCA) (4); Cell cycle organisation > cell cycle control > cyclin-dependent regulation > cyclin activities > cyclin (CYL1) (2); Cell cycle organisation > cell cycle control > cyclin-dependent regulation > cyclin activities > cyclin (SDS) (1); Cell cycle organisation > cell cycle control > cyclin-dependent regulation > cyclin activities > cyclin (CYCB) (4); Cell cycle organisation > cell cycle control > cyclin-dependent regulation > cyclin activities > cyclin (CYCD) (11); Cell cycle organisation > cell cycle control > cyclin-dependent regulation > cyclin activities > cyclin (CYCH) (1); Cell cycle organisation > cell cycle control > cyclin-dependent regulation > cyclin activities > cyclin (CYCP) (6); Cell cycle organisation > cell cycle control > cyclin-dependent regulation > cyclin activities > cyclin (CYCL) (1); Cell cycle organisation > cell cycle control > cyclin-dependent regulation > cyclin activities > cyclin (CYCT) (2)

Cell cycle organisation > cell cycle control > cyclin-dependent regulation > cyclin activities > cyclin (CYCA) (4):
- Cpa.g.sc10.177
- Cpa.g.sc21.135
- Cpa.g.sc91.13
- Cpa.g.sc64.133

Cell cycle organisation > cell cycle control > cyclin-dependent regulation > cyclin activities > cyclin (CYL1) (2):
Cpa.g.sc200.27, Cpa.g.sc55.119

Cell cycle organisation > cell cycle control > cyclin-dependent regulation > cyclin activities > cyclin (SDS) (1):
Cpa.g.sc2.165

Cell cycle organisation > cell cycle control > cyclin-dependent regulation > cyclin activities > cyclin (CYCB) (4):
- Cpa.g.sc55.187
- Cpa.g.sc535.3
- Cpa.g.sc32.79
- Cpa.g.sc92.73

Cell cycle organisation > cell cycle control > cyclin-dependent regulation > cyclin activities > cyclin (CYCD) (11):
Cpa.g.sc106.38 Cpa.g.sc142.21 Cpa.g.sc200.13 Cpa.g.sc21.151 Cpa.g.sc27.141 Cpa.g.sc309.8 Cpa.g.sc34.63 Cpa.g.sc5.354 Cpa.g.sc55.35 Cpa.g.sc55.96 Cpa.g.sc6.3

Cell cycle organisation > cell cycle control > cyclin-dependent regulation > cyclin activities > cyclin (CYCH) (1):
- Cpa.g.sc28.137

Cell cycle organisation > cell cycle control > cyclin-dependent regulation > cyclin activities > cyclin (CYCP) (6):
- Cpa.g.sc13.237
- Cpa.g.sc212.5
- Cpa.g.sc370.7
- Cpa.g.sc41.82
- Cpa.g.sc48.44
- Cpa.g.sc8.237

Cell cycle organisation > cell cycle control > cyclin-dependent regulation > cyclin activities > cyclin (CYCL) (1):
Cpa.g.sc81.66

Cell cycle organisation > cell cycle control > cyclin-dependent regulation > cyclin activities > cyclin (CYCT) (2):
Cpa.g.sc683.1 Cpa.g.sc882.1
